EMBL GEMs Cesiribacter andamanensis AMV16: Arginine and proline metabolism
Organism: Cesiribacter andamanensis AMV16
21 reactions and 17 genes.
The model file names no subsystems; reactions are grouped by the subsystem or pathway that their identifiers have in BiGG, VMH, KEGG or MetaCyc, so a group may be only a fragment of its pathway.

- N2-Acetyl-L-ornithine + H2O → Acetate + Ornithine in the cytosol. Acetylornithine deacetylase (EC 3.5.1.16), encoded by WP_009193853.1.
- Carbamoyl phosphate + Ornithine ⇌ L-Citrulline + H+ + Phosphate in the cytosol. Ornithine carbamoyltransferase (EC 2.1.3.3), encoded by WP_009193851.1.
- L-Aspartate + ATP + L-Citrulline → AMP + N(omega)-(L-Arginino)succinate + H+ + Diphosphate in the cytosol. Argininosuccinate synthase (EC 6.3.4.5), encoded by WP_009193847.1.
- N(omega)-(L-Arginino)succinate ⇌ L-Arginine + Fumarate in the cytosol. Argininosuccinate lyase (EC 4.3.2.1), encoded by WP_009193854.1.
- L-Arginine + H+ → Agmatine + CO2 in the cytosol. Arginine decarboxylase (EC 4.1.1.19), encoded by WP_009193515.1.
- Agmatine + H2O → Putrescine + Urea in the cytosol. Agmatinase (EC 3.5.3.11), no gene assigned.
- 2-Oxoglutarate + Putrescine → 4-Aminobutanal + L-Glutamate in the cytosol. Putrescine Transaminase (EC 2.6.1.82), no gene assigned.
- 4-Aminobutanal + H2O + NAD+ → 4-Aminobutanoate + 2 H+ + NADH in the cytosol. Aminobutyraldehyde dehydrogenase (EC 1.2.1.3), encoded by WP_009193578.1.
- 4-Aminobutanoate + 2-Oxoglutarate → L-Glutamate + Succinic semialdehyde in the cytosol. 4-aminobutyrate transaminase (EC 2.6.1.19), encoded by WP_009195574.1.
- Acetyl-CoA + L-Glutamate → N-Acetyl-L-glutamate + CoA + H+ in the cytosol. N-acetylglutamate synthase (EC 2.3.1.1), no gene assigned.
- N-Acetyl-L-glutamate + ATP → N-Acetyl-L-glutamyl 5-phosphate + ADP in the cytosol. Acetylglutamate kinase (EC 2.7.2.8), encoded by WP_009193852.1.
- N-Acetyl-L-glutamate 5-semialdehyde + NADP+ + Phosphate ⇌ N-Acetyl-L-glutamyl 5-phosphate + H+ + NADPH in the cytosol. N-acetyl-g-glutamyl-phosphate reductase (EC 1.2.1.38), encoded by WP_009193848.1.
- N2-Acetyl-L-ornithine + 2-Oxoglutarate ⇌ N-Acetyl-L-glutamate 5-semialdehyde + L-Glutamate in the cytosol. Acetylornithine transaminase (EC 2.6.1.11), encoded by WP_009193850.1.
- H2O + NAD+ + Succinic semialdehyde → 2 H+ + NADH + Succinate in the cytosol. Succinate-semialdehyde dehydrogenase (NAD) (EC 1.2.1.24), encoded by WP_009194604.1.
- H2O + NADP+ + Succinic semialdehyde → 2 H+ + NADPH + Succinate in the cytosol. Succinate-semialdehyde dehydrogenase (NADP) (EC 1.2.1.79), encoded by WP_009194604.1.
- 2-Oxoglutarate + Ornithine → L-Glutamate + L-Glutamate 5-semialdehyde in the cytosol. Ornithine transaminase (EC 2.6.1.13), encoded by WP_009193850.1 or WP_040397782.1.
- 2 ATP + L-Glutamine + H2O + Bicarbonate → 2 ADP + Carbamoyl phosphate + L-Glutamate + 2 H+ + Phosphate in the cytosol. Carbamoyl-phosphate synthase (glutamine-hydrolysing) (EC 6.3.5.5), encoded by WP_009194169.1 or WP_009194422.1 or (WP_009194169.1 and WP_009194422.1).
- 1-Pyrroline-5-carboxylate + 2 H2O + NAD+ → L-Glutamate + H+ + NADH in the cytosol. 1-pyrroline-5-carboxylate dehydrogenase (EC 1.5.1.12), encoded by WP_009194895.1 or WP_040398274.1.
- 1-Pyrroline-5-carboxylate + 2 H+ + NADPH → NADP+ + L-Proline in the cytosol. Pyrroline-5-carboxylate reductase (EC 1.5.1.2), encoded by WP_009193849.1.
- FAD + L-Proline → 1-Pyrroline-5-carboxylate + FADH2 + H+ in the cytosol. Proline dehydrogenase (EC 1.5.99.8), encoded by WP_009194895.1.
- 1-Pyrroline-5-carboxylate + 2 H+ + NADH → NAD+ + L-Proline in the cytosol. Pyrroline-5-carboxylate reductase(nadh) (EC 1.5.99.8), encoded by WP_009193849.1.

Genes: WP_009195574.1, WP_009193578.1, WP_009193852.1, WP_009193853.1, WP_009193850.1, WP_009193848.1, WP_009193515.1, WP_009193854.1, WP_009193847.1, WP_009194169.1, WP_009194422.1, WP_009193851.1, WP_040397782.1, WP_009194895.1, WP_040398274.1, WP_009193849.1, WP_009194604.1